Lysine degradation - Methanofollis formosanus
KEGG pathway mfk00310
Organism: Methanofollis formosanus (Prokaryotes > Archaea > Methanobacteriota > Methanofollis)
Derived from the reference map by orthology, which does not show that the pathway is active here.
Only part of this genome's gene assignments is listed here.
Class: Metabolism > Amino acid metabolism

## Reactions
* 5-Oxopentanoate <=> Glutarate. 5-Oxopentanoate + NAD+ + H2O <=> Glutarate + NADH + H+ (R02401, EC 1.2.1.20). Catalysed by succinate-semialdehyde dehydrogenase / glutarate-semialdehyde dehydrogenase: E2N92_02795.
* Acetoacetyl-CoA => Acetyl-CoA. 2 Acetyl-CoA <=> CoA + Acetoacetyl-CoA (R00238, EC 2.3.1.9). Catalysed by acetyl-CoA C-acetyltransferase: E2N92_08670.
* Enzyme N6-(dihydrolipoyl)lysine => Enzyme N6-(lipoyl)lysine. Enzyme N6-(dihydrolipoyl)lysine + NAD+ <=> Enzyme N6-(lipoyl)lysine + NADH + H+ (R07618, EC 1.8.1.4). Catalysed by dihydrolipoyl dehydrogenase: E2N92_09335.
* L-Lysine <=> (3S)-3,6-Diaminohexanoate (R00461, EC 5.4.3.2). Catalysed by lysine 2,3-aminomutase: ablA (E2N92_05290).
